Organism: Agrobacterium fabrum C58, genome GCF_000092025.1 (Alphaproteobacteria); 1 of 46 orthologous groups of one pathway present.

- Csa3, CRISPR-associated protein Csa3, CARF domain (COG3415): ATU_RS02210 (WP_162180292.1, 244 aa)
Not found in this genome: Cas3 (COG1203), Csm5 (COG1332), Cmr4 (COG1336), Csm3 (COG1337), Cas2 (COG1343), Cas10 (COG1353), Cmr1 (COG1367), Csm2 (COG1421), Cas4 (COG1468), Csx1 (COG1517), Cas1 (COG1518), Csm4 (COG1567), Cas6 (COG1583), Cmr6 (COG1604), Cas5 (COG1688), Cmr3 (COG1769), Cas7 (COG1857), Cas3 (COG2254), Cmr5 (COG3337), Cas9 (COG3513), Cas7 (COG3649), Csm6 (COG4006), Cas4 (COG4343), Cas6a (COG5551), Cas10d (COG5930), Cas12a (COG5931), Cas3f (COG5932), Cas5f (COG5933), Cas6e (COG5934), Cas6f (COG5935), Cas7f (COG5936), Cas8a4 (COG5937), Cas8b1 (COG5938), Cas8b2 (COG5939), Cas8b3 (COG5940), Cas8c (COG5941), Cas8e (COG5942), Cas8f (COG5943), Cas8g1 (COG5944), Csb1gr7 (COG5945), Csb5gr5 (COG5946), Csc1gr5 (COG5947), Csc2gr7 (COG5948), Cse2gr11 (COG5949), Csx10gr5 (COG5950)

Pathway or system: CRISPR-Cas system.
